Lipoprotein biosynthesis (N-acyl transfer) in [Pantoea] beijingensis

Class: Protein modification. Proteins placed by automatic annotation (unreviewed entries).

Member: apolipoprotein N-acyltransferase (EC 2.3.1.269). Genes: lnt (ED28_18205, A0A443IA47)
  N-terminal S-1,2-diacyl-sn-glyceryl-L-cysteinyl-[lipoprotein] + a glycerophospholipid = N-acyl-S-1,2-diacyl-sn-glyceryl-L-cysteinyl-[lipoprotein] + a 2-acyl-sn-glycero-3-phospholipid + H(+) [RHEA:48228]
